A KEGG organism pathway
Organism: Tetranychus urticae (two-spotted spider mite) (Eukaryotes > Animals > other Arthropods > Chelicerates)
Derived from the reference map by orthology, which does not show that the pathway is active here.

Genes
* 107360306: NPC intracellular cholesterol transporter 1 isoform X1 [K12385]
* 107370658: NPC intracellular cholesterol transporter 1 [K12385]
* 112538481: NPC intracellular cholesterol transporter 1-like isoform X1 [K12385]
* 107371500: NPC intracellular cholesterol transporter 1-like isoform X1 [K12385]
* 107371564: NPC intracellular cholesterol transporter 1-like [K12385]
* Fas2 (107361302): fasciclin-2 isoform X1 [K06491]

This pathway is Virion - Ebolavirus, Lyssavirus and Morbillivirus - Tetranychus urticae (two-spotted spider mite).
KEGG pathway tut03265
Class: Genetic Information Processing > Information processing in viruses
